16bestgem Desmarestia herbacea MALE: glycine betaine degradation I
Organism: Desmarestia herbacea
4 reactions and 7 genes.

- L-homocysteine + glycine betaine -> L-methionine + N,N-dimethylglycine in the cytosol. Trimethylaminoacetate:L-homosysteine S-methyltransferase, encoded by D_herbacea_M_contig2_4827_1.
- L-serine + a tetrahydrofolate <-> glycine + a 5,10-methylenetetrahydrofolate + H2O in the cytosol. 5,10-Methylenetetrahydrofolate:glycine hydroxymethyltransferase, encoded by (D_herbacea_M_contig79_14890_1) or (D_herbacea_M_contig61_13447_1) or (D_herbacea_M_contig42_10605_1).
- 2-aminoprop-2-enoate -> 2-iminopropanoate in the cytosol. RXN-15124, no gene assigned.
- 2-iminopropanoate + H2O -> pyruvate + ammonium in the cytosol. RXN-15127, encoded by (D_herbacea_M_contig105_651_1 and D_herbacea_M_contig105_650_1) or (D_herbacea_M_contig320_8650_1).